Organism: Cyanidioschyzon merolae
Source: MapMan bin assignment (Mercator4 X4, Ensembl Plants 39)

Genes assigned to this bin (2):
- CYME_CMH137C (similar to pyrroline-5-carboxylate reductase)
- CYME_CMI158C (probable pyrroline-5-carboxylate reductase)

MapMan bin: Amino acid metabolism > biosynthesis > glutamate family > glutamate-derived amino acids > proline > main pathway > pyrroline-5-carboxylate reductase
Identifier: 4.1.1.1.4.1.2
Parent bin: Amino acid metabolism > biosynthesis > glutamate family > glutamate-derived amino acids > proline > main pathway
